Organism: Candidatus Frankia alpina. Proteins placed by automatic annotation (unreviewed entries).

Sub-pathway: dUMP from dCTP
Step 1 of 1: dCTP deaminase (dUMP-forming) (EC 3.5.4.30). Genes: dcd (E7Y31_15490, A0A4S5EGI6)
  dCTP + 2 H2O = dUMP + NH4(+) + diphosphate [RHEA:19205]

Pathway: dUMP biosynthesis (pyrimidine metabolism) in Candidatus Frankia alpina.
